Phenylalanine, tyrosine and tryptophan biosynthesis in Hyperthermus butylicus DSM 5456
Subsystem of KBase model GCF_000015145.1, a genome-scale metabolic model of Hyperthermus butylicus DSM 5456. It holds 6 reactions.
The model file names no subsystems; reactions are grouped by the subsystem or pathway that their identifiers have in BiGG, VMH, KEGG or MetaCyc, so a group may be only a fragment of its pathway.

1. Chorismate pyruvatemutase (rxn01256_c0), EC 5.4.99.5
   Chorismate → Prephenate  (cytosol)

2. prephenate hydro-lyase (decarboxylating; phenylpyruvate-forming) (rxn01000_c0), EC 4.2.1.51, 4.2.1.91
   H+ + Prephenate → H2O + CO2 + Phenylpyruvate  (cytosol)

3. Phosphoenolpyruvate:D-erythrose-4-phosphate C-(1-carboxyvinyl)transferase (phosphate hydrolysing, 2-carboxy-2-oxoethyl-forming) (rxn01332_c0), EC 2.5.1.54, 4.1.2.15
   H2O + Phosphoenolpyruvate + D-Erythrose4-phosphate → Phosphate + DAHP  (cytosol)

4. 2-Dehydro-3-deoxy-D-arabino-heptonate 7-phosphate phosphate-lyase (cyclyzing) (rxn02212_c0), EC 4.2.3.4
   DAHP → Phosphate + 5-Dehydroquinate  (cytosol)

5. 3-Dehydroquinate hydro-lyase (rxn02213_c0), EC 4.2.1.10
   5-Dehydroquinate → H2O + 3-Dehydroshikimate  (cytosol)

6. 3-Dehydroshikimate hydro-lyase (rxn01188_c0), EC 4.2.1.118
   3-Dehydroshikimate → H2O + Protocatechuate  (cytosol)